Endocytosis - Ancylobacter polymorphus
KEGG pathway apol04144
Organism: Ancylobacter polymorphus (Prokaryotes > Bacteria > Alphaproteobacteria > Ancylobacter)
Genes are placed on KEGG's reference pathway by orthology. The organism may not use every step.
Class: Cellular Processes > Transport and catabolism

[Genes]
  K9D25_00785: VTT domain-containing protein [K01115; EC 3.1.4.4]
